# Wnt signaling pathway - Camelus ferus (Wild Bactrian camel)
KEGG pathway cfr04310
Organism: Camelus ferus (Wild Bactrian camel) (Eukaryotes > Animals > Mammals > Artiodactyla)
Projected from a reference pathway through KEGG orthologs, so not all of it need apply to this organism.
Class: Environmental Information Processing > Signal transduction

Interactions and regulation (reference wiring, genes placed by orthology)
* Key: -> activation, -| inhibition, => induced expression, =| repressed expression, --- binding, -+- dissociation, ..> indirect effect, -/- lost interaction, ... state change.
* RSPO1 group (RSPO1, RSPO2, RSPO3, RSPO4) is linked to LGR4/LGR5/LGR6 (relation type not given)
* RSPO1 group -| RNF43; ZNRF3
* ZNRF3 -| FZD2 group (FZD2, FZD3, FZD4, FZD5, FZD8, FZD6, FZD1, FZD9, FZD10)
* FZD2 group ..> DVL1/DVL3/DVL2
* DVL1/DVL3/DVL2 -| GSK3B
* DVL1/DVL3/DVL2 --- CSNK2A2/CSNK2A1/CSNK2B
* GSK3B --- FRAT1/FRAT2
* GSK3B -| CTNNB1 (phosphorylation)
* FRAT1/FRAT2 --- DVL1/DVL3/DVL2
* CTNNB1 -> TCF7 group (TCF7, TCF7L1, TCF7L2, LEF1)
* TCF7 group => MYC; JUN; FOSL1; CCND1/CCND2/CCND3; PPARD; MMP7
* RNF43 -| FZD2 group
* PORCN -> WNT2 group (WNT2, WNT2B, WNT3A, WNT3, WNT4, WNT5A, WNT5B, WNT6, WNT7A, WNT7B, WNT8B, WNT8A, WNT9A, WNT9B, WNT10A, WNT10B, WNT11, WNT16, WNT1)
* WNT2 group -> FZD2 group; LRP6/LRP5
* LRP6/LRP5 --- FZD2 group
* CER1 -| WNT2 group
* NOTUM -| WNT2 group
* SERPINF1 -| LRP6/LRP5
* SFRP1 group (SFRP1, SFRP2, FRZB, SFRP4, SFRP5) -| WNT2 group; FZD2 group
* CXXC4 -| DVL1/DVL3/DVL2
* PRKACB/PRKACA --- PSEN1
* PRKACB/PRKACA -| GSK3B
* PRKACB/PRKACA phosphorylates CTNNB1
* PSEN1 -> CTNNB1
* CSNK1A1/106730358 [CSNK1A]/116666301 [CSNK1A] --- AXIN1/AXIN2; CTNNB1
* AXIN1/AXIN2 --- 102514263 [CSNK1E]; DVL1/DVL3/DVL2; GSK3B; APC2/APC; CTNNB1
* APC2/APC --- CTNNB1; DVL1/DVL3/DVL2
* LZTS2 -| CTNNB1
* MAP3K7 phosphorylates NLK
* NLK -| TCF7 group (phosphorylation)
* CHD8 -| CTNNB1
* RUVBL1 --- TCF7 group; CTNNB1
* SMAD4 -> TCF7 group
* CREBBP/EP300 --- TCF7 group
* WIF1 -| WNT2 group
* DKK4/DKK2/DKK1 -| LRP6/LRP5
* SOST -| LRP6/LRP5
* APCDD1/APCDD1L -| WNT2 group; LRP6/LRP5
* NKD1/NKD2 -> DVL1/DVL3/DVL2
* NKD1/NKD2 -| DVL1/DVL3/DVL2
* DVL1/DVL3/DVL2 ..> RAC1/RAC2/RAC3
* DVL1/DVL3/DVL2 --- VANGL1/VANGL2; PRICKLE4 group (PRICKLE4, PRICKLE2, PRICKLE3, PRICKLE1)
* PRICKLE4 group --- VANGL1/VANGL2
* RAC1/RAC2/RAC3 -> MAPK8/MAPK10/MAPK9
* SENP2 -| DVL1/DVL3/DVL2
* TP53 ..> SIAH1
* SIAH1 --- CACYBP; CTNNB1
* CACYBP --- SKP1
* SKP1 --- TBL1XR1/102512709 [TBL1]
* TBL1XR1/102512709 [TBL1] --- APC2/APC
* TBL1XR1/102512709 [TBL1] ubiquitinates CTNNB1
* APC2/APC --- SKP1
* BTRC/FBXW11 ubiquitinates CTNNB1
* BTRC/FBXW11 --- SKP1
* SKP1 --- CUL1
* CUL1 --- RBX1
* CTNNBIP1 -| CTNNB1
* MCC -| CCAR2
* CCAR2 -| SIRT1
* SIRT1 -| CTNNB1
* SOX17 -| TCF7 group
* CTBP1/CTBP2 -| TCF7 group
* TLE3 group (TLE3, TLE4, TLE2, TLE1, TLE6, TLE7) -| TCF7 group
* CTNND2 -| TCF7 group
* RHOA ..> MAPK8/MAPK10/MAPK9
* RHOA -+- DAAM2/DAAM1
* RHOA -> ROCK2
* DAAM2/DAAM1 --- DVL1/DVL3/DVL2
* WNT11 -> FZD2 group
* FZD2 group --- GPC4; ROR1/ROR2; RYK
* INVS --- DVL1/DVL3/DVL2
* WNT5A/WNT5B -> FZD2 group
* FZD2 group ..> PLCB3 group (PLCB3, PLCB2, PLCB4, PLCB1)
* PLCB3 group is linked to CAMK2B group (CAMK2B, CAMK2A, CAMK2D, CAMK2G), PPP3CA group (PPP3CA, PPP3CB, PPP3CC, PPP3R2, PPP3R1) and PRKCA/PRKCB/PRKCG via Calcium cation
* PPP3CA group dephosphorylates NFATC1 group (NFATC1, NFATC2, NFATC3, NFATC4)

Genes
* PORCN (102519750): protein-serine O-palmitoleoyltransferase porcupine isoform X1 [K00181; EC 2.3.1.250]
* WNT2 (102505341): protein Wnt-2 [K00182]
* WNT2B (102517871): protein Wnt-2b isoform X1 [K00182]
* WNT3A (102513236): protein Wnt-3a [K00312]
* WNT3 (102513805): proto-oncogene Wnt-3 isoform X2 [K00312]
* WNT4 (102522577): protein Wnt-4 isoform X1 [K00408]
* WNT5A (102505627): LOW QUALITY PROTEIN: protein Wnt-5a [K00444]
* WNT5B (102515730): protein Wnt-5b [K00444]
* WNT6 (102511574): protein Wnt-6 isoform X1 [K00445]
* WNT7A (102506800): protein Wnt-7a isoform X1 [K00572]
* WNT7B (102519277): protein Wnt-7b isoform X1 [K00572]
* WNT8B (102507167): protein Wnt-8b [K00714]
* WNT8A (102514705): protein Wnt-8a [K00714]
* WNT9A (102513485): protein Wnt-9a isoform X1 [K01064]
* WNT9B (102514532): protein Wnt-9b [K01064]
* WNT10A (102511822): protein Wnt-10a [K01357]
* WNT10B (102514687): protein Wnt-10b [K01357]
* WNT11 (102508550): protein Wnt-11 isoform X1 [K01384]
* MMP7 (102514476): matrilysin [K01397; EC 3.4.24.23]
* WNT16 (102505757): protein Wnt-16 [K01558]
* CER1 (102508743): cerberus 1 [K01645]
* WIF1 (102514189): WNT inhibitory factor 1 [K01691]
* APC2 (102521446): LOW QUALITY PROTEIN: adenomatous polyposis coli protein 2 [K02085]
* APC (102522612): adenomatous polyposis coli protein isoform X1 [K02085]
* CTNNB1 (102508568): catenin beta-1 [K02105]
* AXIN1 (102508916): axin-1 isoform X1 [K02157]
* DKK4 (102508785): dickkopf-related protein 4 [K02165]
* DKK2 (102509425): dickkopf-related protein 2 [K02165]
* DKK1 (102509495): dickkopf-related protein 1 [K02165]
* SFRP1 (102512705): secreted frizzled-related protein 1 [K02166]
* SFRP2 (102522182): secreted frizzled-related protein 2 [K02176]
* SFRP4 (102519727): secreted frizzled-related protein 4 [K02185]
* SFRP5 (102517789): secreted frizzled-related protein 5 [K02222]
* FZD2 (102513375): frizzled-2 isoform X2 [K02235]
* FZD3 (102507159): frizzled-3 [K02329]
* DVL1 (102504125): segment polarity protein dishevelled homolog DVL-1 isoform X1 [K02353]
* DVL3 (102508928): segment polarity protein dishevelled homolog DVL-3 isoform X1 [K02353]
* DVL2 (102516993): segment polarity protein dishevelled homolog DVL-2 isoform X1 [K02353]
* FZD4 (102517229): frizzled-4 [K02354]
* FZD5 (102511876): frizzled-5 [K02375]
* FZD8 (116661461): frizzled-8 [K02375]
* FZD6 (102510205): frizzled-6 [K02376]
* FZD1 (102515569): frizzled-1 [K02432]
* TCF7 (102519063): LOW QUALITY PROTEIN: transcription factor 7 [K02620]
* PRKCA (102507832): protein kinase C alpha type isoform X1 [K02677; EC 2.7.11.13]
* FZD9 (102522470): frizzled-9 [K02842]
* FZD10 (102523163): frizzled-10 [K02842]
* LRP6 (102519762): low-density lipoprotein receptor-related protein 6 isoform X1 [K03068]
* LRP5 (102519822): low-density lipoprotein receptor-related protein 5 isoform X1 [K03068]
* FRAT1 (116667094): proto-oncogene FRAT1 [K03069]
* GSK3B (102504696): glycogen synthase kinase-3 beta isoform X1 [K03083; EC 2.7.11.26]
* SKP1 (102519293): S-phase kinase-associated protein 1 [K03094]
* FRAT2 (116667093): GSK-3-binding protein FRAT2 [K03096]
* CSNK2A2 (102507420): casein kinase II subunit alpha' isoform X1 [K03097; EC 2.7.11.1]
* CSNK2A1 (102513219): LOW QUALITY PROTEIN: casein kinase II subunit alpha [K03097; EC 2.7.11.1]
* CSNK2B (102513954): casein kinase II subunit beta [K03115]
* WNT1 (102521780): proto-oncogene Wnt-1 [K03209]
* NKD1 (102507003): protein naked cuticle homolog 1 isoform X1 [K03213]
* NKD2 (106728975): protein naked cuticle homolog 2 [K03213]
* CXXC4 (102516254): Dvl-binding protein IDAX [K03344]
* SENP2 (102507356): sentrin-specific protease 2 isoform X2 [K03345; EC 3.4.22.68]
* CUL1 (102517054): cullin-1 [K03347]
* BTRC (102509669): F-box/WD repeat-containing protein 1A isoform X1 [K03362]
* FBXW11 (102521888): F-box/WD repeat-containing protein 11 isoform X5 [K03362]
* RBX1 (102515877): E3 ubiquitin-protein ligase RBX1 [K03868; EC 2.3.2.32]
* LGR5 (102516819): leucine-rich repeat-containing G-protein coupled receptor 5 isoform X1 [K04308]
* LGR4 (102507518): leucine-rich repeat-containing G-protein coupled receptor 4 [K04309]
* PRKACB (102506255): cAMP-dependent protein kinase catalytic subunit beta isoform X1 [K04345; EC 2.7.11.11]
* PRKACA (102508985): cAMP-dependent protein kinase catalytic subunit alpha [K04345; EC 2.7.11.11]
* PPP3CA (102505131): serine/threonine-protein phosphatase 2B catalytic subunit alpha isoform isoform X1 [K04348; EC 3.1.3.16]
* PPP3CB (102513924): serine/threonine-protein phosphatase 2B catalytic subunit beta isoform isoform X1 [K04348; EC 3.1.3.16]
* PPP3CC (102515660): serine/threonine-protein phosphatase 2B catalytic subunit gamma isoform isoform X1 [K04348; EC 3.1.3.16]
* MYC (102511086): myc proto-oncogene protein [K04377]
* AXIN2 (102508329): axin-2 isoform X2 [K04385]
* RAC1 (102516893): ras-related C3 botulinum toxin substrate 1 isoform X1 [K04392]
* MAP3K7 (102519538): mitogen-activated protein kinase kinase kinase 7 isoform X1 [K04427; EC 2.7.11.25]
* MAPK8 (102503577): mitogen-activated protein kinase 8 isoform X1 [K04440; EC 2.7.11.24]
* MAPK10 (102509448): mitogen-activated protein kinase 10 isoform X1 [K04440; EC 2.7.11.24]
* MAPK9 (102518561): mitogen-activated protein kinase 9 isoform X1 [K04440; EC 2.7.11.24]
* NFATC1 (102523589): nuclear factor of activated T-cells, cytoplasmic 1 isoform X1 [K04446]
* JUN (102516943): transcription factor AP-1 [K04448]
* TP53 (102524476): cellular tumor antigen p53 [K04451]
* NLK (102519162): serine/threonine-protein kinase NLK isoform X1 [K04468; EC 2.7.11.24]
* TCF7L1 (102516787): transcription factor 7-like 1 [K04490]
* TCF7L2 (102510763): transcription factor 7-like 2 isoform X1 [K04491]
* LEF1 (102510619): lymphoid enhancer-binding factor 1 isoform X2 [K04492]
* CTNNBIP1 (102517019): beta-catenin-interacting protein 1 (inhibitor of beta-catenin and Tcf-4) [K04493]
* CHD8 (102510798): chromodomain helicase DNA binding protein 8 [K04494; EC 5.6.2.-]
* SOX17 (116660447): transcription factor SOX17 (SOX group F) [K04495]
* CTBP1 (102508242): C-terminal-binding protein 1 isoform X1 [K04496; EC 1.1.1.428]
* CTBP2 (102519579): LOW QUALITY PROTEIN: C-terminal-binding protein 2 [K04496; EC 1.1.1.428]
* TLE3 (102505249): groucho [K04497]
* TLE4 (102507630): groucho [K04497]
* TLE2 (102508347): groucho [K04497]
* TLE1 (102509574): groucho [K04497]
* TLE6 (102515150): groucho [K04497]
* TLE7 (116666090): groucho [K04497]
* CREBBP (102505509): CREB-binding protein [K04498; EC 2.3.1.48]
* EP300 (102515619): histone acetyltransferase p300 [K04498; EC 2.3.1.48]
* RUVBL1 (102522722): ruvB-like 1 isoform X1 [K04499; EC 5.6.2.4]
* SMAD4 (102507868): mothers against decapentaplegic homolog 4 isoform X1 [K04501]
* FOSL1 (102512107): fos-like antigen 1 [K04502]
* CCND1 (102518309): G1/S-specific cyclin-D1 [K04503]
* PPARD (102508262): peroxisome proliferator-activated receptor delta isoform X1 [K04504]
* PSEN1 (102507075): presenilin-1 isoform X1 [K04505; EC 3.4.23.-]
* SIAH1 (102522907): E3 ubiquitin-protein ligase SIAH1 isoform X2 [K04506; EC 2.3.2.27]
* CACYBP (102519492): calcyclin binding protein [K04507]
* 102512709: transducin (beta)-like 1 [K04508]
* TBL1XR1 (102517604): transducin (beta)-like 1 [K04508]
* VANGL1 (102511931): vang-like [K04510]
* VANGL2 (102518869): vang-like [K04510]
* PRICKLE4 (102506426): prickle [K04511]
* PRICKLE2 (102509883): prickle [K04511]
* PRICKLE3 (102511696): prickle [K04511]
* PRICKLE1 (102519970): prickle [K04511]
* DAAM2 (102504121): LOW QUALITY PROTEIN: disheveled-associated activator of morphogenesis 2 [K04512]
* DAAM1 (102516033): disheveled-associated activator of morphogenesis 1 isoform X1 [K04512]
* RHOA (102507993): transforming protein RhoA [K04513]
* CAMK2B (102506589): calcium/calmodulin-dependent protein kinase type II subunit beta isoform X1 [K04515; EC 2.7.11.17]
* CAMK2A (102512557): calcium/calmodulin-dependent protein kinase type II subunit alpha isoform X1 [K04515; EC 2.7.11.17]
* CAMK2D (102521522): calcium/calmodulin-dependent protein kinase type II subunit delta isoform X1 [K04515; EC 2.7.11.17]
* CAMK2G (102522167): calcium/calmodulin-dependent protein kinase type II subunit gamma isoform X1 [K04515; EC 2.7.11.17]
* CELSR1 (102520240): LOW QUALITY PROTEIN: cadherin EGF LAG seven-pass G-type receptor 1 [K04600]
* CELSR2 (102522635): cadherin EGF LAG seven-pass G-type receptor 2 isoform X1 [K04601]
* CELSR3 (102513770): LOW QUALITY PROTEIN: cadherin EGF LAG seven-pass G-type receptor 3 [K04602]
* ROR1 (102504659): inactive tyrosine-protein kinase transmembrane receptor ROR1 isoform X1 [K05122; EC 2.7.10.1]
* ROR2 (102522267): tyrosine-protein kinase transmembrane receptor ROR2 isoform X1 [K05123; EC 2.7.10.1]
* RYK (102514208): tyrosine-protein kinase RYK isoform X1 [K05128; EC 2.7.10.1]
* PLCB3 (102505338): 1-phosphatidylinositol 4,5-bisphosphate phosphodiesterase beta-3 isoform X1 [K05858; EC 3.1.4.11]
* PLCB2 (102509058): 1-phosphatidylinositol 4,5-bisphosphate phosphodiesterase beta-2 isoform X3 [K05858; EC 3.1.4.11]
* PLCB4 (102513431): 1-phosphatidylinositol 4,5-bisphosphate phosphodiesterase beta-4 isoform X1 [K05858; EC 3.1.4.11]
* PLCB1 (102513996): 1-phosphatidylinositol 4,5-bisphosphate phosphodiesterase beta-1 isoform X1 [K05858; EC 3.1.4.11]
* PPP3R2 (106729683): calcineurin subunit B type 2 [K06268]
* PPP3R1 (116669020): calcineurin subunit B type 1 [K06268]
* RAC2 (102519112): ras-related C3 botulinum toxin substrate 2 isoform X1 [K07860]
* RAC3 (102508710): ras-related C3 botulinum toxin substrate 3 isoform X1 [K07861]
* GPC4 (102518823): glypican-4 [K08110]
* LGR6 (102507468): leucine-rich repeat-containing G-protein coupled receptor 6 isoform X1 [K08399]
* CSNK1A1 (102511594): casein kinase I isoform X1 [K08957; EC 2.7.11.1]
* 106730358: casein kinase I-like [K08957; EC 2.7.11.1]
* 116666301: casein kinase I-like [K08957; EC 2.7.11.1]
* 102514263: casein kinase I isoform X1 [K08960; EC 2.7.11.1]
* CCND2 (116661359): G1/S-specific cyclin-D2 [K10151]
* CCND3 (102524562): G1/S-specific cyclin-D3 isoform X1 [K10152]
* SIRT1 (102515768): NAD-dependent protein deacetylase sirtuin-1 isoform X2 [K11411; EC 2.3.1.286]
* RNF43 (102510842): E3 ubiquitin-protein ligase RNF43 isoform X1 [K15694; EC 2.3.2.27]
* ZNRF3 (102510037): E3 ubiquitin-protein ligase ZNRF3 isoform X1 [K16273; EC 2.3.2.27]
* SOST (116656778): sclerostin [K16834]
* NFATC2 (102521501): nuclear factor of activated T-cells, cytoplasmic 2 isoform X1 [K17332]
* NFATC3 (102514634): nuclear factor of activated T-cells, cytoplasmic 3 isoform X1 [K17333]
* NFATC4 (102506833): nuclear factor of activated T-cells, cytoplasmic 4 [K17334]
* ROCK2 (102512572): rho-associated protein kinase 2 isoform X1 [K17388; EC 2.7.11.39]
* RSPO1 (102519408): R-spondin 1 [K19471]
* SERPINF1 (102515943): pigment epithelium-derived factor [K19614]
* INVS (102521499): inversin [K19626]
* PRKCB (102511859): protein kinase C beta type isoform X1 [K19662; EC 2.7.11.13]
* PRKCG (102513516): protein kinase C gamma type [K19663; EC 2.7.11.13]
* NOTUM (102507978): palmitoleoyl-protein carboxylesterase NOTUM [K19882; EC 3.1.1.98]
* ANKRD6 (102513950): ankyrin repeat domain-containing protein 6 [K21435]
* CCN4 (102516807): CCN family member 4 [K22471]
* RSPO2 (102515864): R-spondin 2 [K23097]
* RSPO3 (102519450): R-spondin 3 [K23098]
* RSPO4 (102517172): R-spondin 4 [K23099]
* CBY1 (102510880): protein chibby 1 [K23402]
* CTNND2 (102513245): catenin delta-2 [K23491]
* SMAD3 (102523073): mothers against decapentaplegic homolog 3 isoform X1 [K23605]
* FRZB (102516046): secreted frizzled-related protein 3 [K25481]
* CCDC88C (102520838): protein Daple [K25811]
* APCDD1 (102507971): protein APCDD1 [K25812]
* APCDD1L (102511093): protein APCDD1 [K25812]
* CCAR2 (102503471): cell cycle and apoptosis regulator protein 2 isoform X1 [K25816]
* LZTS2 (102505285): leucine zipper putative tumor suppressor 2 [K26471]
* MCC (102524393): colorectal mutant cancer protein [K26734]
